AGORA2 Actinomyces oris T14V: ROS detoxification
Organism: Actinomyces oris T14V
3 reactions and 4 genes.

reaction | equation | compartment | EC | gene rule | PMID
SPODM: Superoxide Dismutase | 2 H+ + 2 superoxide → Hydrogen peroxide + O2 | cytosol | 1.15.1.1 | Actinomyces_oris_T14V__.RAST.CDS.2508 | -
THIORDXi: hydrogen peroxide reductase (thioredoxin) | Hydrogen peroxide + Reduced thioredoxin → 2 H2O + Oxidized thioredoxin | cytosol | 1.11.1.7 | Actinomyces_oris_T14V__.RAST.CDS.1092 or Actinomyces_oris_T14V__.RAST.CDS.846 | -
r0010: Hydrogen-Peroxide:Hydrogen-Peroxide Oxidoreductase Ec:1.11.1.6 | 2 Hydrogen peroxide → 2 H2O + O2 | cytosol | 1.11.1.6 | Actinomyces_oris_T14V__.RAST.CDS.1204 | -

Genes: Actinomyces_oris_T14V__.RAST.CDS.2508, Actinomyces_oris_T14V__.RAST.CDS.1092, Actinomyces_oris_T14V__.RAST.CDS.846, Actinomyces_oris_T14V__.RAST.CDS.1204